Glyoxylate and dicarboxylate metabolism - Pectobacterium versatile
KEGG pathway pvz00630
Organism: Pectobacterium versatile (Prokaryotes > Bacteria > Enterobacteria > Pectobacterium)
Genes are placed on KEGG's reference pathway by orthology. The organism may not use every step.
Class: Metabolism > Carbohydrate metabolism

## Glyoxylate cycle (module M00012, complete in this genome)
1. Acetyl-CoA + Oxaloacetate <=> Citrate. Citrate + CoA <=> Acetyl-CoA + H2O + Oxaloacetate (R00351, EC 2.3.3.1). Catalysed by citrate synthase: gltA (OA04_14330), cisY (OA04_41760).
2. Citrate <=> cis-Aconitate. Citrate <=> cis-Aconitate + H2O (R01325, EC 4.2.1.3). Catalysed by aconitate hydratase 2 / 2-methylisocitrate dehydratase: acnB (OA04_38210); aconitate hydratase A / 2-methylisocitrate dehydratase: acnA (OA04_18840).
3. cis-Aconitate <=> Isocitrate. Isocitrate <=> cis-Aconitate + H2O (R01900, EC 4.2.1.3). Catalysed by aconitate hydratase 2 / 2-methylisocitrate dehydratase: acnB; aconitate hydratase A / 2-methylisocitrate dehydratase: acnA.
4. Isocitrate => Glyoxylate. Isocitrate <=> Succinate + Glyoxylate (R00479, EC 4.1.3.1). Catalysed by isocitrate/methylisocitrate lyase: aceA (OA04_40360).
5. Acetyl-CoA + Glyoxylate <=> (S)-Malate. (S)-Malate + CoA <=> Acetyl-CoA + H2O + Glyoxylate (R00472, EC 2.3.3.9). Catalysed by malate synthase: aceB (OA04_40370).
6. (S)-Malate <=> Oxaloacetate. (S)-Malate + NAD+ <=> Oxaloacetate + NADH + H+ (R00342, EC 1.1.1.37). Catalysed by malate dehydrogenase: mdh (OA04_06480).

## Further reactions
* 2-Phosphoglycolate => Glycolate. 2-Phosphoglycolate + H2O <=> Glycolate + Orthophosphate (R01334, EC 3.1.3.18). Catalysed by phosphoglycolate phosphatase: OA04_32040, gph_1 (OA04_41390).
* Glycine => L-Serine. 5,10-Methylenetetrahydrofolate + Glycine + H2O <=> Tetrahydrofolate + L-Serine (R00945, EC 2.1.2.1). Catalysed by glycine hydroxymethyltransferase: glyA_1 (OA04_33300), glyA_2 (OA04_41010).
* Hydroxypyruvate => D-Glycerate. D-Glycerate + NAD+ <=> Hydroxypyruvate + NADH + H+ (R01388, EC 1.1.1.29, 1.1.1.81). Catalysed by glycerate dehydrogenase: hprA (OA04_26180); glyoxylate/hydroxypyruvate/2-ketogluconate reductase: tkrA (OA04_00900).
* Hydroxypyruvate => D-Glycerate. D-Glycerate + NADP+ <=> Hydroxypyruvate + NADPH + H+ (R01392, EC 1.1.1.79, 1.1.1.81). Catalysed by glyoxylate/hydroxypyruvate/2-ketogluconate reductase: tkrA.
* Glycine => Ammonia. Glycine + Tetrahydrofolate + NAD+ <=> 5,10-Methylenetetrahydrofolate + Ammonia + CO2 + NADH + H+ (R01221, EC 1.4.1.27). Catalysed by glycine cleavage system P protein (glycine dehydrogenase): gcvP (OA04_07240); dihydrolipoyl dehydrogenase: lpdA (OA04_38300); glycine cleavage system T protein (aminomethyltransferase): gcvT (OA04_07220); glycine cleavage system H protein: gcvH (OA04_07230).
* Glycolaldehyde <=> Glycolate. Glycolaldehyde + NAD+ + H2O <=> Glycolate + NADH + H+ (R01333, EC 1.2.1.21). Catalysed by lactaldehyde dehydrogenase / glycolaldehyde dehydrogenase: aldA (OA04_01310).
* Glycolate <=> Glyoxylate. Glycolate + NADP+ <=> Glyoxylate + NADPH + H+ (R00465, EC 1.1.1.79). Catalysed by glyoxylate/hydroxypyruvate/2-ketogluconate reductase: tkrA.
* Glycolate <=> Glyoxylate. Glycolate + NAD+ <=> Glyoxylate + NADH + H+ (R00717, EC 1.1.1.29). Catalysed by glycerate dehydrogenase: hprA.
* L-Glutamate => L-Glutamine. ATP + L-Glutamate + Ammonia <=> ADP + Orthophosphate + L-Glutamine (R00253, EC 6.3.1.2). Catalysed by glutamine synthetase: glnA (OA04_00350).
* D-Glycerate <=> 2-Hydroxy-3-oxopropanoate. D-Glycerate + NAD+ <=> 2-Hydroxy-3-oxopropanoate + NADH + H+ (R01745, EC 1.1.1.60). Catalysed by 2-hydroxy-3-oxopropionate reductase: garR (OA04_36620).
* D-Glycerate <=> 2-Hydroxy-3-oxopropanoate. D-Glycerate + NADP+ <=> 2-Hydroxy-3-oxopropanoate + NADPH + H+ (R01747, EC 1.1.1.60). Catalysed by 2-hydroxy-3-oxopropionate reductase: garR.
* D-Glycerate => 2-Phospho-D-glycerate. D-Glycerate + ATP <=> 2-Phospho-D-glycerate + ADP (R08572, EC 2.7.1.165). Catalysed by glycerate 2-kinase: garK (OA04_36610).
* Acetate => Acetyl-CoA. ATP + Acetate + CoA <=> AMP + Diphosphate + Acetyl-CoA (R00235, EC 6.2.1.1). Catalysed by acetyl-CoA synthetase: acs (OA04_08000).
* 4-Hydroxy-2-oxoglutarate <=> Pyruvate + Glyoxylate (R00470, EC 4.1.3.42). Catalysed by 2-dehydro-3-deoxyphosphogluconate aldolase / (4S)-4-hydroxy-2-oxoglutarate aldolase: eda (OA04_24280).
* N-Formylderivatives => Formate. 10-Formyltetrahydrofolate + H2O <=> Formate + Tetrahydrofolate (R00944, EC 3.5.1.10). Catalysed by formyltetrahydrofolate deformylase: purU (OA04_22820).

## Modules complete in this genome
* Glyoxylate cycle (M00012)
* Glycine cleavage system (M00621)
